Fatty acid beta-oxidation in Algoriphagus lacus

Class: Lipid metabolism. Proteins placed by automatic annotation (unreviewed entries).

Member: 3-hydroxyacyl-CoA dehydrogenase (EC 1.1.1.35). Genes: D0X99_01165 (A0A418PVZ6)
  a (3S)-3-hydroxyacyl-CoA + NAD(+) = a 3-oxoacyl-CoA + NADH + H(+) [RHEA:22432]
